A KEGG organism pathway
Organism: Niabella ginsenosidivorans (Prokaryotes > Bacteria > Bacteroidota > Niabella)
Genes are placed on KEGG's reference pathway by orthology. The organism may not use every step.

[Genes]
A8C56_14325: 30S ribosomal protein S1 [K02945]
A8C56_19305: 30S ribosomal protein S2 [K02967]
A8C56_04950: 30S ribosomal protein S3 [K02982]
A8C56_00995: 30S ribosomal protein S4 [K02986]
A8C56_05005: 30S ribosomal protein S5 [K02988]
A8C56_17730: 30S ribosomal protein S6 [K02990]
A8C56_15235: 30S ribosomal protein S7 [K02992]
A8C56_04990: 30S ribosomal protein S8 [K02994]
A8C56_19310: 30S ribosomal protein S9 [K02996]
A8C56_04915: 30S ribosomal protein S10 [K02946]
A8C56_00990: 30S ribosomal protein S11 [K02948]
A8C56_15240: 30S ribosomal protein S12 [K02950]
A8C56_00985: 30S ribosomal protein S13 [K02952]
A8C56_04985: 30S ribosomal protein S14 [K02954]
A8C56_11745: 30S ribosomal protein S15 [K02956]
A8C56_18400: 30S ribosomal protein S16 [K02959]
A8C56_04965: 30S ribosomal protein S17 [K02961]
A8C56_17735: 30S ribosomal protein S18 [K02963]
A8C56_04940: 30S ribosomal protein S19 [K02965]
A8C56_05220: 30S ribosomal protein S20 [K02968]
A8C56_06585: 30S ribosomal protein S21 [K02970]
A8C56_16110: 50S ribosomal protein L1 [K02863]
A8C56_04935: 50S ribosomal protein L2 [K02886]
A8C56_04920: 50S ribosomal protein L3 [K02906]
A8C56_04925: 50S ribosomal protein L4 [K02926]
A8C56_04980: 50S ribosomal protein L5 [K02931]
A8C56_04995: 50S ribosomal protein L6 [K02933]
A8C56_16100: 50S ribosomal protein L7/L12 [K02935]
A8C56_17740: 50S ribosomal protein L9 [K02939]
A8C56_16105: 50S ribosomal protein L10 [K02864]
A8C56_16115: 50S ribosomal protein L11 [K02867]
A8C56_19315: 50S ribosomal protein L13 [K02871]
A8C56_04970: 50S ribosomal protein L14 [K02874]
A8C56_05015: 50S ribosomal protein L15 [K02876]
A8C56_04955: 50S ribosomal protein L16 [K02878]
A8C56_01005: 50S ribosomal protein L17 [K02879]
A8C56_05000: 50S ribosomal protein L18 [K02881]
A8C56_12080: 50S ribosomal protein L19 [K02884]
A8C56_05885: 50S ribosomal protein L20 [K02887]
A8C56_14735: 50S ribosomal protein L21 [K02888]
A8C56_04945: 50S ribosomal protein L22 [K02890]
A8C56_04930: 50S ribosomal protein L23 [K02892]
A8C56_04975: 50S ribosomal protein L24 [K02895]
A8C56_11690: 50S ribosomal protein L25/general stress protein Ctc [K02897]
A8C56_14740: 50S ribosomal protein L27 [K02899]
A8C56_11840: 50S ribosomal protein L28 [K02902]
A8C56_04960: 50S ribosomal protein L29 [K02904]
A8C56_05010: 50S ribosomal protein L30 [K02907]
A8C56_06950: 50S ribosomal protein L31 [K02909]
A8C56_11640: 50S ribosomal protein L32 [K02911]
A8C56_11835: 50S ribosomal protein L33 [K02913]
A8C56_00350: 50S ribosomal protein L34 [K02914]
A8C56_05880: 50S ribosomal protein L35 [K02916]
A8C56_04150: 16S ribosomal RNA [K01977]
A8C56_05905: 16S ribosomal RNA [K01977]
A8C56_04165: 23S ribosomal RNA [K01980]
A8C56_05920: 23S ribosomal RNA [K01980]
rrf (A8C56_04170): 5S ribosomal RNA [K01985]
rrf (A8C56_05925): 5S ribosomal RNA [K01985]

This pathway is Ribosome - Niabella ginsenosidivorans.
KEGG pathway nia03010
Class: Genetic Information Processing > Translation
